One subsystem of Gut microbiome atlas model msp_0439, a genome-scale metabolic model of unclassified Alistipes (metagenomic species pangenome msp_0439): 5 reactions.
The model file names no subsystems; reactions are grouped by the subsystem or pathway that their identifiers have in BiGG, VMH, KEGG or MetaCyc, so a group may be only a fragment of its pathway.

- NADH + 2 H+ + Hydroxylamine → H2O + NAD + NH3 in the cytosol. Ammonia:(acceptor) oxidoreductase (EC 1.7.1.10, 1.7.99.1), no gene assigned.
- 2 H2O + R-CN ⇌ NH3 + Carboxylic acid in the cytosol. Nitrile aminohydrolase (EC 3.5.5.1, 3.5.5.2, 3.5.5.5, 3.5.5.7), no gene assigned.
- ADP + Carbamoylphosphate → ATP + H+ + Carbamate in the cytosol. ATP:carbamate phosphotransferase (EC 2.7.2.2), no gene assigned.
- 16 H2O + 16 ATP + N2 + 8 Reducedferredoxin ⇌ 16 ADP + 16 Phosphate + 2 NH3 + 6 H+ + 8 Oxidizedferredoxin + H2 in the cytosol. reduced ferredoxin:dinitrogen oxidoreductase (ATP-hydrolysing) (EC 1.18.6.1), no gene assigned.
- O2 + FMNH2 + Ethylnitronate → H2O + FMN + Acetaldehyde + Nitrite in the cytosol. ethylnitronate:oxygen 2-oxidoreductase (nitrite-forming) (EC 1.13.12.16), no gene assigned.

Subsystem: Nitrogen metabolism